Organism: Oryza brachyantha
Source: MapMan bin assignment (PLAZA 5.0)

Genes assigned to this bin (1):
- OB08G28500

MapMan bin: RNA processing > RNA modification > N6-threonylcarbamoylation > KEOPS/EKC threonylcarbamoyl-AMP synthase complex > component PCC1
Identifier: 16.5.2.2.4
Parent bin: RNA processing > RNA modification > N6-threonylcarbamoylation > KEOPS/EKC threonylcarbamoyl-AMP synthase complex
